FMN biosynthesis in Kribbella rubisoli

Class: Cofactor biosynthesis. Proteins placed by automatic annotation (unreviewed entries).

Sub-pathway: FMN from riboflavin (ATP route)
Step 1 of 1: riboflavin kinase (EC 2.7.1.26); FAD synthase (EC 2.7.7.2). Genes: EV645_5238 (A0A4Q7WQ09)
  riboflavin + ATP = FMN + ADP + H(+) [RHEA:14357]
  FMN + ATP + H(+) = FAD + diphosphate [RHEA:17237]
